L-histidine degradation into L-glutamate in Muntiacus reevesi

Class: Amino-acid degradation. Proteins placed by automatic annotation (unreviewed entries).

Sub-pathway: N-formimidoyl-L-glutamate from L-histidine
Step 1 of 3: histidine ammonia-lyase (EC 4.3.1.3). Genes: FD755_000391 (A0A5J5MYT7)
  L-histidine = trans-urocanate + NH4(+) [RHEA:21232]
Step 2 of 3: urocanate hydratase (EC 4.2.1.49). Genes: FD755_010386 (A0A5N3Y003)
  4-imidazolone-5-propanoate = trans-urocanate + H2O [RHEA:13101]
Step 3 of 3: imidazolonepropionase (EC 3.5.2.7). Genes: FD755_000092 (A0A5J5MY47)
  4-imidazolone-5-propanoate + H2O = N-formimidoyl-L-glutamate [RHEA:23660]

Not placed at a step:
Other members. Genes: FD755_014515 (A0A5N3XJF5)
